Methane metabolism - Utexia brackfieldae
KEGG pathway ubr00680
Organism: Utexia brackfieldae (Prokaryotes > Bacteria > other Gammaproteobacteria > Utexia)
Derived from the reference map by orthology, which does not show that the pathway is active here.
Only part of this genome's gene assignments is listed here.
Class: Metabolism > Energy metabolism

Methane is metabolized principally by methanotrophs and methanogens in the global carbon cycle. Methanotrophs consume methane as the only source of carbon, while methanogens produce methane as a metabolic byproduct. Methylotrophs, which are microorganisms that can obtain energy for growth by oxidizing one-carbon compounds, such as methanol and methane, are situated between methanotrophs and methanogens. Methanogens can obtain energy for growth by converting a limited number of substrates to methane under anaerobic conditions. Three types of methanogenic pathways are known: CO2 to methane, methanol to methane, and acetate to methane. Methanogens use 2-mercaptoethanesulfonate (CoM; coenzyme M) as the terminal methyl carrier in methanogenesis and have four enzymes for CoM biosynthesis. Coenzyme B-Coenzyme M heterodisulfide reductase (Hdr), requiring for the final reaction steps of methanogenic pathway, is divided into two types: cytoplasmic HdrABC in most methanogens and membrane-bound HdrED in Methanosarcina species. In methanotrophs and methyltrophs methane is oxidized to form formaldehyde, which is at the diverging point for further oxidation to CO2 for energy source and assimilation for biosynthesis. There are three pathways that convert formaldehyde to C2 or C3 compounds: serine pathway, ribulose monophosphate pathway, and xylulose monophosphate pathway. The first two pathways are found in prokaryotes and the third is found in yeast. As a special case of methylotrophs, various amines can be used as carbon sources in trimethylamine metabolism.

Serine biosynthesis, glycerate-3P => serine (module M00020, complete in this genome)
1. 3-Phospho-D-glycerate => 3-Phosphonooxypyruvate. 3-Phospho-D-glycerate + NAD+ <=> 3-Phosphonooxypyruvate + NADH + H+ (R01513, EC 1.1.1.95). Catalysed by D-3-phosphoglycerate dehydrogenase / 2-oxoglutarate reductase: serA (RHO15_01525).
2. 3-Phosphonooxypyruvate => O-Phospho-L-serine. O-Phospho-L-serine + 2-Oxoglutarate <=> 3-Phosphonooxypyruvate + L-Glutamate (R04173, EC 2.6.1.52). Catalysed by phosphoserine aminotransferase: serC (RHO15_05025).
3. O-Phospho-L-serine => L-Serine. O-Phospho-L-serine + H2O <=> L-Serine + Orthophosphate (R00582, EC 3.1.3.3). Catalysed by phosphoserine phosphatase: serB (RHO15_02685).

Formaldehyde assimilation, xylulose monophosphate pathway (module M00344, partly present)
1. Formaldehyde => Glycerone. Reaction R01440.
2. Glycerone => Glycerone phosphate. Reaction R01011.
3. Glycerone phosphate <=> D-Fructose 1,6-bisphosphate. D-Fructose 1,6-bisphosphate <=> Glycerone phosphate + D-Glyceraldehyde 3-phosphate (R01068, EC 4.1.2.13). Catalysed by fructose-bisphosphate aldolase, class II: fbaA (RHO15_00390), fba (RHO15_10450).
4. D-Fructose 1,6-bisphosphate => D-Fructose 6-phosphate. D-Fructose 1,6-bisphosphate + H2O <=> D-Fructose 6-phosphate + Orthophosphate (R00762, EC 3.1.3.11). Catalysed by fructose-1,6-bisphosphatase I: fbp (RHO15_07955).

Further reactions
* Glycine => L-Serine. 5,10-Methylenetetrahydrofolate + Glycine + H2O <=> Tetrahydrofolate + L-Serine (R00945, EC 2.1.2.1). Catalysed by glycine hydroxymethyltransferase: glyA (RHO15_02975).
* 2-Phospho-D-glycerate <=> Phosphoenolpyruvate. 2-Phospho-D-glycerate <=> Phosphoenolpyruvate + H2O (R00658, EC 4.2.1.11). Catalysed by enolase 1/2/3: eno (RHO15_04550).
* Phosphoenolpyruvate => Oxaloacetate. Orthophosphate + Oxaloacetate <=> H2O + Phosphoenolpyruvate + CO2 (R00345, EC 4.1.1.31). Catalysed by phosphoenolpyruvate carboxylase: ppc (RHO15_09855).
* Acetate <=> Acetyl phosphate. ATP + Acetate <=> ADP + Acetyl phosphate (R00315, EC 2.7.2.1). Catalysed by acetate kinase: RHO15_07410.
* Acetyl phosphate <=> Acetyl-CoA. Acetyl-CoA + Orthophosphate <=> CoA + Acetyl phosphate (R00230, EC 2.3.1.8). Catalysed by phosphate acetyltransferase: pta (RHO15_07405).
* D-Fructose 6-phosphate => D-Fructose 1,6-bisphosphate. ATP + D-Fructose 6-phosphate <=> ADP + D-Fructose 1,6-bisphosphate (R00756, EC 2.7.1.11). Catalysed by 6-phosphofructokinase 1: pfkA (RHO15_02310).
* L-Serine => 5,10-Methylenetetrahydromethanopterin. L-Serine + 5,6,7,8-Tetrahydromethanopterin <=> 5,10-Methylenetetrahydromethanopterin + Glycine + H2O (R09099, EC 2.1.2.1). Catalysed by glycine hydroxymethyltransferase: glyA.
* 2-Phospho-D-glycerate <=> 3-Phospho-D-glycerate (R01518, EC 5.4.2.11, 5.4.2.12). Catalysed by 2,3-bisphosphoglycerate-dependent phosphoglycerate mutase: gpmA (RHO15_04470); 2,3-bisphosphoglycerate-independent phosphoglycerate mutase: gpmM (RHO15_00165).
* Formate => CO2. Formate + NAD+ <=> H+ + CO2 + NADH (R00519, EC 1.17.1.9). Catalysed by formate dehydrogenase major subunit: fdnG (RHO15_10575).
* CO2 => Formate. CO2 + Hydrogen <=> Formate (R12754, EC 1.17.98.5). Catalysed by formate dehydrogenase (hydrogenase) / hydrogen-dependent carbon dioxide reductase: fdhF (RHO15_02535).
* Trimethylamine N-oxide => Trimethylamine. Trimethylamine + 2 Ferricytochrome c + H2O <=> Trimethylamine N-oxide + 2 Ferrocytochrome c + 2 H+ (R02560, EC 1.7.2.3). Catalysed by trimethylamine-N-oxide reductase (cytochrome c): RHO15_07655.

Modules complete in this genome
* Serine biosynthesis, glycerate-3P => serine (M00020)
